Organism: Lanius ludovicianus. Proteins placed by automatic annotation (unreviewed entries).

Member: diphosphomevalonate decarboxylase (EC 4.1.1.33). Genes: Mvd (LANLUD_R06431, A0A7K5RJS8)
  (R)-5-diphosphomevalonate + ATP = isopentenyl diphosphate + ADP + CO2 + phosphate [RHEA:23732]
Member: 7-dehydrocholesterol reductase (EC 1.3.1.21). Genes: Dhcr7 (LANLUD_R00248, A0A7K5RYS0)
  cholesterol + NADP(+) = 7-dehydrocholesterol + NADPH + H(+) [RHEA:23984]
  7-dehydrodesmosterol + NADPH + H(+) = desmosterol + NADP(+) [RHEA:46740]
Member: Delta(14)-sterol reductase (EC 1.3.1.70). Genes: Lbr (LANLUD_R06408, A0A7K5RMD4)
  5alpha-cholest-8,14-dien-3beta-ol + NADPH + H(+) = 5alpha-cholest-8-en-3beta-ol + NADP(+) [RHEA:46456]
  4,4-dimethyl-5alpha-cholesta-8,24-dien-3beta-ol + NADP(+) = 4,4-dimethyl-5alpha-cholesta-8,14,24-trien-3beta-ol + NADPH + H(+) [RHEA:18561]
  4,4-dimethyl-8,14-cholestadien-3beta-ol + NADPH + H(+) = 4,4-dimethyl-5alpha-cholest-8-en-3beta-ol + NADP(+) [RHEA:46812]

Pathway: cholesterol biosynthesis (steroid biosynthesis) in Lanius ludovicianus.
